Regulon: Tp6g19750 targets
Species: Thellungiella parvula
Database: PlantRegMap
Method: promoter motif matches that lie in conserved elements or pass the FunTFBS conservation filter

Targets with a functional binding site (FunTFBS) (2):
Tp1g01890, Tp7g23040

Targets with a motif in a conserved element (31):
Tp1g00410, Tp1g00420, Tp1g24180, Tp2g02970, Tp2g13170, Tp2g19960, Tp3g02040, Tp3g07380, Tp3g15900, Tp3g31530, Tp4g07550, Tp4g20200, Tp4g27350, Tp5g00630, Tp5g05050, Tp5g06630, Tp5g11930, Tp5g32250, Tp5g33890, Tp6g01470, Tp6g13470, Tp6g15450, Tp6g15460, Tp6g16000, Tp6g24220,
Tp6g24230, Tp6g27490, Tp6g36920, Tp7g13080, Tp7g24950, Tp7g25930
